16bestgem Pylaiella littoralis: Arg/N-end rule pathway (eukaryotic)
Organism: Pylaiella littoralis
14 reactions and 22 genes.

reaction | equation | compartment | EC | gene rule | PMID
RXN-17850 | an N-terminal-L-methionyl-L-asparaginyl-[protein] + acetyl-CoA -> an N-terminal-Nα-acetyl-L-methionyl-L-asparaginyl-[protein] + CoA + H+ | cytosol | - | P_littoralis_Contig255_4_1 | -
RXN-17892 | an N-terminal-Nα-acetyl-L-methionyl-L-asparaginyl-[protein] + H2O -> an N-terminal L-asparaginyl-[protein] + N-acetyl-L-methionine | cytosol | - | (P_littoralis_Contig22_43_1) or (P_littoralis_Contig268_13_1 and P_littoralis_Contig268_15_1) | -
RXN-17849 | an N-terminal L-asparaginyl-[protein] + H2O -> an N-terminal L-aspartyl-[protein] + ammonium | cytosol | - | P_littoralis_Contig200_31_1 | -
RXN-17889 | an L-arginyl-[tRNAArg] + an N-terminal L-aspartyl-[protein] -> a tRNAArg + an N-terminal L-arginiyl-L-aspartyl-[protein] + H+ | cytosol | - | P_littoralis_Contig43_16_1 | -
RXN-17851 | an N-terminal-L-methionyl-L-glutaminyl-[protein] + acetyl-CoA -> an N-terminal Nα-acetyl-L-methionyl-L-glutaminyl-[protein] + CoA + H+ | cytosol | - | P_littoralis_Contig255_4_1 | -
RXN-17893 | an N-terminal Nα-acetyl-L-methionyl-L-glutaminyl-[protein] + H2O -> an N-terminal L-glutaminyl-[protein] + N-acetyl-L-methionine | cytosol | - | (P_littoralis_Contig268_13_1 and P_littoralis_Contig268_15_1) or (P_littoralis_Contig22_43_1) | -
RXN-17879 | an N-terminal L-glutaminyl-[protein] + H2O -> an N-terminal L-glutamyl-[protein] + ammonium | cytosol | - | (P_littoralis_Contig756_12_1) or (P_littoralis_Contig145_6_4) or (P_littoralis_Contig756_12_1 and P_littoralis_Contig47_26_1) | -
RXN-17888 | an L-arginyl-[tRNAArg] + an N-terminal L-glutamyl-[protein] -> a tRNAArg + an N-terminal L-arginiyl-L-glutamyl-[protein] + H+ | cytosol | - | P_littoralis_Contig43_16_1 | -
RXN-17874 | an N-terminal-L-methionyl-L-cysteinyl-[protein] + H2O -> an N-terminal L-cysteinyl-[protein] + L-methionine | cytosol | - | (P_littoralis_Contig27_195_2) or (P_littoralis_Contig322_15_3) or (P_littoralis_Contig94_50_2) or (P_littoralis_Contig616_4_1) or (P_littoralis_Contig501_22_2) or (P_littoralis_Contig10_229_2) or (P_littoralis_Contig853_10_1) or (P_littoralis_Contig493_20_1) or (P_littoralis_Contig252_22_2) or (P_littoralis_Contig464_39_1) or (P_littoralis_Contig27_195_2 and P_littoralis_Contig501_22_2) or (P_littoralis_Contig61_119_5) or (P_littoralis_Contig566_21_4) or (P_littoralis_Contig501_22_1) | -
RXN-17881 | an N-terminal L-cysteinyl-[protein] + hydrogen peroxide -> an N-terminal 3-sulfeno-L-alanyl-[protein] + H2O | cytosol | - | - | -
RXN-17882 | an N-terminal 3-sulfeno-L-alanyl-[protein] + hydrogen peroxide -> an N-terminal 3-sulfino-L-alanyl-[protein] + H2O | cytosol | - | - | -
RXN-17883 | an N-terminal 3-sulfino-L-alanyl-[protein] + hydrogen peroxide -> an N-terminal 3-sulfo-L-alanyl-[protein] + H2O + H+ | cytosol | - | - | -
RXN-17891 | an L-arginyl-[tRNAArg] + an N-terminal 3-sulfo-L-alanyl-[protein] -> a tRNAArg + an N-terminal L-arginiyl-3-sulfo-L-alanyl-[protein] + H+ | cytosol | - | P_littoralis_Contig43_16_1 | -
RXN-17890 | an L-arginyl-[tRNAArg] + an N-terminal 3-sulfino-L-alanyl-[protein] -> a tRNAArg + an N-terminal L-arginiyl-3-sulfino-L-alanyl-[protein] + H+ | cytosol | - | P_littoralis_Contig43_16_1 | -

Genes: P_littoralis_Contig200_31_1, P_littoralis_Contig255_4_1, P_littoralis_Contig27_195_2, P_littoralis_Contig322_15_3, P_littoralis_Contig94_50_2, P_littoralis_Contig616_4_1, P_littoralis_Contig501_22_2, P_littoralis_Contig10_229_2, P_littoralis_Contig853_10_1, P_littoralis_Contig493_20_1, P_littoralis_Contig252_22_2, P_littoralis_Contig464_39_1, P_littoralis_Contig61_119_5, P_littoralis_Contig566_21_4, P_littoralis_Contig501_22_1, P_littoralis_Contig756_12_1, P_littoralis_Contig145_6_4, P_littoralis_Contig47_26_1, P_littoralis_Contig43_16_1, P_littoralis_Contig22_43_1, P_littoralis_Contig268_13_1, P_littoralis_Contig268_15_1